Valine, leucine and isoleucine biosynthesis - Thermosipho africanus
KEGG pathway taf00290
Organism: Thermosipho africanus (Prokaryotes > Bacteria > Thermotogota > Thermosipho)
Genes are placed on KEGG's reference pathway by orthology. The organism may not use every step.
Class: Metabolism > Amino acid metabolism

[Reactions]
- 3-Methyl-2-oxobutanoic acid => L-Valine. L-Valine + 2-Oxoglutarate <=> 3-Methyl-2-oxobutanoic acid + L-Glutamate (R01214, EC 2.6.1.42). Catalysed by branched-chain amino acid aminotransferase: THA_913.
- (S)-3-Methyl-2-oxopentanoic acid => L-Isoleucine. L-Isoleucine + 2-Oxoglutarate <=> (S)-3-Methyl-2-oxopentanoic acid + L-Glutamate (R02199, EC 2.6.1.42). Catalysed by branched-chain amino acid aminotransferase: THA_913.
- L-Leucine <=> 4-Methyl-2-oxopentanoate. L-Leucine + 2-Oxoglutarate <=> 4-Methyl-2-oxopentanoate + L-Glutamate (R01090, EC 2.6.1.42). Catalysed by branched-chain amino acid aminotransferase: THA_913.
